Ligand: cd276
Organism: Danio rerio

Receptors in cell-cell communication lists:
- cd28: listed by ConnectomeDB2025; inferred from the human pair; PMID 17953528
- si:ch211-241b2.5: listed by ConnectomeDB2025; inferred from the human pair; PMID 37036990